# Tyrosine metabolism - Alistipes onderdonkii subsp. vulgaris
KEGG pathway aok00350
Organism: Alistipes onderdonkii subsp. vulgaris (Prokaryotes > Bacteria > Bacteroidota > Alistipes)
Derived from the reference map by orthology, which does not show that the pathway is active here.
Class: Metabolism > Amino acid metabolism

Reactions
* L-Tyrosine <=> 3-(4-Hydroxyphenyl)pyruvate. L-Tyrosine + 2-Oxoglutarate <=> 3-(4-Hydroxyphenyl)pyruvate + L-Glutamate (R00734, EC 2.6.1.1, 2.6.1.9). Catalysed by aspartate aminotransferase: A3BBH6_05320; histidinol-phosphate aminotransferase: hisC (A3BBH6_26380).
* 3,4-Dihydroxyphenylethyleneglycol <=> 3,4-Dihydroxymandelaldehyde. 3,4-Dihydroxyphenylethyleneglycol + NAD+ <=> 3,4-Dihydroxymandelaldehyde + NADH + H+ (R04880, EC 1.1.1.1). Catalysed by alcohol dehydrogenase: A3BBH6_04650.
